Pathway: C5-Branched dibasic acid metabolism - Nostoc cf. commune
KEGG pathway ncf00660
Organism: Nostoc cf. commune (Prokaryotes > Bacteria > Cyanobacteriota > Nostoc)
Projected from a reference pathway through KEGG orthologs, so not all of it need apply to this organism.
Only part of this genome's gene assignments is listed here.
Class: Metabolism > Carbohydrate metabolism

Isoleucine biosynthesis, pyruvate => 2-oxobutanoate (module M00535, partly present)
1) Pyruvate => (R)-2-Methylmalate. Reaction R07399.
2) (R)-2-Methylmalate <=> 2-Methylmaleate. (R)-2-Methylmalate <=> 2-Methylmaleate + H2O (R03896, EC 4.2.1.35). Catalysed by 3-isopropylmalate/(R)-2-methylmalate dehydratase large subunit: leuC (ANSO36C_48510); 3-isopropylmalate/(R)-2-methylmalate dehydratase small subunit: leuD (ANSO36C_48520).
3) 2-Methylmaleate <=> D-erythro-3-Methylmalate. 2-Methylmaleate + H2O <=> D-erythro-3-Methylmalate (R03898, EC 4.2.1.35). Catalysed by 3-isopropylmalate/(R)-2-methylmalate dehydratase large subunit: leuC; 3-isopropylmalate/(R)-2-methylmalate dehydratase small subunit: leuD.
4) D-erythro-3-Methylmalate <=> 2-Oxobutanoate. 2-Oxobutanoate + CO2 + NADH + H+ <=> D-erythro-3-Methylmalate + NAD+ (R00994, EC 1.1.1.85). Catalysed by 3-isopropylmalate dehydrogenase: leuB (ANSO36C_53600).

Further reactions
  Pyruvate => (S)-2-Acetolactate. (S)-2-Acetolactate + CO2 <=> 2 Pyruvate (R00226, EC 2.2.1.6). Catalysed by acetolactate synthase I/II/III large subunit: ilvB (ANSO36C_05070), ilvG_1 (ANSO36C_21000); acetolactate synthase I/III small subunit: ilvH (ANSO36C_61410).
  Itaconate <=> Itaconyl-CoA. ATP + Itaconate + CoA <=> ADP + Orthophosphate + Itaconyl-CoA (R02404, EC 6.2.1.5). Catalysed by succinyl-CoA synthetase alpha subunit: sucD (ANSO36C_61770); succinyl-CoA synthetase beta subunit: sucC (ANSO36C_61760).
